Pathway: Riboflavin metabolism - Francisella salina
KEGG pathway frt00740
Organism: Francisella salina (Prokaryotes > Bacteria > other Gammaproteobacteria > Francisella)
Derived from the reference map by orthology, which does not show that the pathway is active here.
Class: Metabolism > Metabolism of cofactors and vitamins

Riboflavin biosynthesis, plants and bacteria, GTP => riboflavin/FMN/FAD (module M00125, partly present):
1) GTP => 2,5-Diamino-6-(5-phospho-D-ribosylamino)pyrimidin-4(3H)-one. GTP + 4 H2O <=> Formate + 2,5-Diamino-6-(5-phospho-D-ribosylamino)pyrimidin-4(3H)-one + 2 Orthophosphate (R00425, EC 3.5.4.25). Catalysed by 3,4-dihydroxy 2-butanone 4-phosphate synthase / GTP cyclohydrolase II: F7308_0102.
2) 2,5-Diamino-6-(5-phospho-D-ribosylamino)pyrimidin-4(3H)-one => 5-Amino-6-(5'-phosphoribosylamino)uracil. 2,5-Diamino-6-(5-phospho-D-ribosylamino)pyrimidin-4(3H)-one + H2O <=> 5-Amino-6-(5'-phosphoribosylamino)uracil + Ammonia (R03459, EC 3.5.4.26). Catalysed by diaminohydroxyphosphoribosylaminopyrimidine deaminase / 5-amino-6-(5-phosphoribosylamino)uracil reductase: F7308_0104.
3) 5-Amino-6-(5'-phosphoribosylamino)uracil => 5-Amino-6-(5'-phospho-D-ribitylamino)uracil. 5-Amino-6-(5'-phospho-D-ribitylamino)uracil + NADP+ <=> 5-Amino-6-(5'-phosphoribosylamino)uracil + NADPH + H+ (R03458, EC 1.1.1.193). Catalysed by diaminohydroxyphosphoribosylaminopyrimidine deaminase / 5-amino-6-(5-phosphoribosylamino)uracil reductase: F7308_0104.
4) 5-Amino-6-(5'-phospho-D-ribitylamino)uracil => 5-Amino-6-(1-D-ribitylamino)uracil. Reaction R07280. No gene is listed for this step.
5) New starting compound: D-Ribulose 5-phosphate => L-3,4-Dihydroxybutan-2-one 4-phosphate. D-Ribulose 5-phosphate <=> L-3,4-Dihydroxybutan-2-one 4-phosphate + Formate (R07281, EC 4.1.99.12). Catalysed by 3,4-dihydroxy 2-butanone 4-phosphate synthase / GTP cyclohydrolase II: F7308_0102.
6) 5-Amino-6-(1-D-ribitylamino)uracil + L-3,4-Dihydroxybutan-2-one 4-phosphate => 6,7-Dimethyl-8-(D-ribityl)lumazine. 5-Amino-6-(1-D-ribitylamino)uracil + L-3,4-Dihydroxybutan-2-one 4-phosphate <=> 6,7-Dimethyl-8-(D-ribityl)lumazine + 2 H2O + Orthophosphate (R04457, EC 2.5.1.78). Catalysed by 6,7-dimethyl-8-ribityllumazine synthase: F7308_0101.
7) 6,7-Dimethyl-8-(D-ribityl)lumazine => Riboflavin. 2 6,7-Dimethyl-8-(D-ribityl)lumazine <=> Riboflavin + 5-Amino-6-(1-D-ribitylamino)uracil (R00066, EC 2.5.1.9). Catalysed by riboflavin synthase: F7308_0103.
8) Riboflavin => FMN. ATP + Riboflavin <=> ADP + FMN (R00549, EC 2.7.1.26). Catalysed by riboflavin kinase / FMN adenylyltransferase: F7308_0457.
9) FMN => FAD. ATP + FMN <=> Diphosphate + FAD (R00161, EC 2.7.7.2). Catalysed by riboflavin kinase / FMN adenylyltransferase: F7308_0457.

Further reactions:
FMN => Riboflavin. FMN + H2O <=> Riboflavin + Orthophosphate (R00548, EC 3.1.3.2). Catalysed by acid phosphatase (class A): F7308_0954, F7308_0159, F7308_1087.
